Organism: Paenibacillus pectinilyticus. Proteins placed by automatic annotation (unreviewed entries).

Sub-pathway: L-serine from 3-phospho-D-glycerate
Step 1 of 3: phosphoglycerate dehydrogenase (EC 1.1.1.95); 2-oxoglutarate reductase (EC 1.1.1.399). Genes: A8709_32250 (A0A1C0ZWT6)
  (2R)-3-phosphoglycerate + NAD(+) = 3-phosphooxypyruvate + NADH + H(+) [RHEA:12641]
  (R)-2-hydroxyglutarate + NAD(+) = 2-oxoglutarate + NADH + H(+) [RHEA:49612]
Step 2 of 3: phosphoserine transaminase (EC 2.6.1.52). Genes: serC (A8709_22800, A0A1C0ZRM4)
  O-phospho-L-serine + 2-oxoglutarate = 3-phosphooxypyruvate + L-glutamate [RHEA:14329]
  4-(phosphooxy)-L-threonine + 2-oxoglutarate = (R)-3-hydroxy-2-oxo-4-phosphooxybutanoate + L-glutamate [RHEA:16573]

Pathway: L-serine biosynthesis (amino-acid biosynthesis) in Paenibacillus pectinilyticus.
